Pathway: Ribosome - Methylophaga frappieri
KEGG pathway mec03010
Organism: Methylophaga frappieri (Prokaryotes > Bacteria > other Gammaproteobacteria > Methylophaga)
Genes are placed on KEGG's reference pathway by orthology. The organism may not use every step.
Only part of this genome's gene assignments is listed here.
Class: Genetic Information Processing > Translation

Genes
* Q7C_2387: large subunit ribosomal protein L1 [K02863]
* Q7C_2388: large subunit ribosomal protein L10 [K02864]
* Q7C_2386: large subunit ribosomal protein L11 [K02867]
* Q7C_1607: large subunit ribosomal protein L13 [K02871]
* Q7C_2407: large subunit ribosomal protein L14 [K02874]
* Q7C_2416: large subunit ribosomal protein L15 [K02876]
* Q7C_2404: large subunit ribosomal protein L16 [K02878]
* Q7C_2423: large subunit ribosomal protein L17 [K02879]
* Q7C_2413: large subunit ribosomal protein L18 [K02881]
* Q7C_783: large subunit ribosomal protein L19 [K02884]
* Q7C_2400: large subunit ribosomal protein L2 [K02886]
* Q7C_356: large subunit ribosomal protein L20 [K02887]
* Q7C_2169: large subunit ribosomal protein L21 [K02888]
* Q7C_2402: large subunit ribosomal protein L22 [K02890]
* Q7C_2399: large subunit ribosomal protein L23 [K02892]
* Q7C_2408: large subunit ribosomal protein L24 [K02895]
* Q7C_2101: large subunit ribosomal protein L25 [K02897]
* Q7C_2170: large subunit ribosomal protein L27 [K02899]
* Q7C_1185: large subunit ribosomal protein L28 [K02902]
* Q7C_2405: large subunit ribosomal protein L29 [K02904]
* Q7C_2397: large subunit ribosomal protein L3 [K02906]
* Q7C_2415: large subunit ribosomal protein L30 [K02907]
* Q7C_1792: LSU ribosomal protein L31p [K02909]
* Q7C_2591: LSU ribosomal protein L31p [K02909]
* Q7C_2678: large subunit ribosomal protein L32 [K02911]
* Q7C_1186: large subunit ribosomal protein L33 [K02913]
* Q7C_1851: large subunit ribosomal protein L34 [K02914]
* Q7C_357: large subunit ribosomal protein L35 [K02916]
* Q7C_2418: LSU ribosomal protein L36p [K02919]
* Q7C_2398: large subunit ribosomal protein L4 [K02926]
* Q7C_2409: large subunit ribosomal protein L5 [K02931]
* Q7C_2412: large subunit ribosomal protein L6 [K02933]
* Q7C_2389: large subunit ribosomal protein L7/L12 [K02935]
* Q7C_888: large subunit ribosomal protein L9 [K02939]
* Q7C_462: small subunit ribosomal protein S1 [K02945]
* Q7C_2396: small subunit ribosomal protein S10 [K02946]
* Q7C_2420: small subunit ribosomal protein S11 [K02948]
* Q7C_2392: small subunit ribosomal protein S12 [K02950]
* Q7C_2419: small subunit ribosomal protein S13 [K02952]
* Q7C_2410: small subunit ribosomal protein S14 [K02954]
* Q7C_573: small subunit ribosomal protein S15 [K02956]
* Q7C_786: small subunit ribosomal protein S16 [K02959]
* Q7C_2406: small subunit ribosomal protein S17 [K02961]
* Q7C_890: small subunit ribosomal protein S18 [K02963]
* Q7C_2401: small subunit ribosomal protein S19 [K02965]
* Q7C_723: small subunit ribosomal protein S2 [K02967]
* Q7C_2173: small subunit ribosomal protein S20 [K02968]
* Q7C_2019: small subunit ribosomal protein S21 [K02970]
* Q7C_2403: small subunit ribosomal protein S3 [K02982]
* Q7C_2421: small subunit ribosomal protein S4 [K02986]
* Q7C_2414: small subunit ribosomal protein S5 [K02988]
* Q7C_891: small subunit ribosomal protein S6 [K02990]
* Q7C_2393: small subunit ribosomal protein S7 [K02992]
* Q7C_2411: small subunit ribosomal protein S8 [K02994]
* Q7C_1608: small subunit ribosomal protein S9 [K02996]
